AGORA2 Alistipes sp HGB5: Cell wall biosynthesis
Organism: Alistipes sp HGB5
39 reactions and 18 genes.

1. CDP-glycerol polyglycerophosphate glycerophosphotransferase (CDPGLYCGPT)
   N-Acetyl-beta-D-mannosaminyl-1,4-N-acetyl-D- glucosaminyldiphosphoundecaprenol + 45 CDPglycerol <-> 45 CMP + 45 H+ + Prenol-45n teichoic acid  (cytosol)
   Genes: HMPREF9720_RS05160 and unknown gene
   MetaNetX MNXR28650

2. Polyglycerol-phosphate alpha-glucosyltransferase (PGPGT)
   Prenol-45n teichoic acid + 45 UDPglucose <-> 45 H+ + Prenol-45n teichoic acid-glucose substituted + 45 UDP  (cytosol)
   Genes: HMPREF9720_RS12460
   MetaNetX MNXR80491

3. glucosamine-1-phosphate N-acetyltransferase (G1PACT), EC 2.3.1.157
   Acetyl-CoA + D-Glucosamine 1-phosphate -> N-Acetyl-D-glucosamine 1-phosphate + CoA + H+  (cytosol)
   MetaNetX MNXR2417

4. Hexadecanoyl(palmitoyl)-glycerol-3-phosphate O-acyltransferase (HDG3PACT)
   Glycerol 3-phosphate + fa6coa,Iso-C16:0 CoA Isohexadecanoyl-CoA <-> 1-hexadecanoyl-sn-glycerol 3-phosphate + CoA  (cytosol)
   Genes: HMPREF9720_RS08725 and HMPREF9720_RS08090
   MetaNetX MNXR80496

5. phosphoglucosamine mutase (PGAMT), EC 5.4.2.10
   D-Glucosamine 1-phosphate <-> D-Glucosamine 6-phosphate  (cytosol)
   Genes: HMPREF9720_RS13830
   MetaNetX MNXR4183

6. Stearoyl-glycerol-3-phosphate O-acyltransferase (SGAT)
   Glycerol 3-phosphate + Stearoyl-CoA (n-C18:0CoA) -> 1-octadecanoyl-sn-glycerol 3-phosphate + CoA  (cytosol)
   Genes: HMPREF9720_RS08725 and HMPREF9720_RS08090
   MetaNetX MNXR92341

7. Tetradecanoyl-CoA(myristoyl)-glycerol-3-phosphate O-acyltransferase (TDG3PACT)
   Glycerol 3-phosphate + Tetradecanoyl-CoA (n-C14:0CoA) <-> 1-tetradecanoyl-sn-glycerol 3-phosphate + CoA  (cytosol)
   Genes: HMPREF9720_RS08090 and HMPREF9720_RS08725
   MetaNetX MNXR28660

8. DTDP-4-Dehydrorhamnose 3, 5-Epimerase (TDPDRE), EC 5.1.3.13
   dTDP-4-dehydro-6-deoxy-alpha-D-glucose(2-) -> dTDP-4-dehydro-6-deoxy-L-mannose(2-)  (cytosol)
   Genes: HMPREF9720_RS03390 or HMPREF9720_RS10455
   MetaNetX MNXR74752

9. Myristoyl-lipoteichoic acid synthesis n=24 linked glucose substituted (TECA2S140)
   Myristoyllipoteichoic acid (n=24), linked, unsubstituted + 24 UDPglucose <-> 24 H+ + Myristoyllipoteichoic acid (n=24), linked, glucose substituted + 24 UDP  (cytosol)
   Genes: HMPREF9720_RS12460
   MetaNetX MNXR80535

10. Palmitoyl-lipoteichoic acid synthesis n=24 linked glucose substituted (TECA2S160)
   Palmitoyllipoteichoic acid (n=24), linked, unsubstituted + 24 UDPglucose <-> 24 H+ + Palmitoyllipoteichoic acid (n=24), linked, glucose substituted + 24 UDP  (cytosol)
   Genes: HMPREF9720_RS12460
   MetaNetX MNXR80534

11. Stearoyl-lipoteichoic acsd synthesis n=24 linked glucose substituted (TECA2S180)
   Stearoyllipoteichoic acid (n=24), linked, unsubstituted + 24 UDPglucose <-> 24 H+ + Stearoyllipoteichoic acid (n=24), linked, glucose substituted + 24 UDP  (cytosol)
   Genes: HMPREF9720_RS12460
   MetaNetX MNXR80536

12. Anteisopentadecanoyl-lipoteichoic acid synthesis n=24 linked glucose substituted (TECA2SAI15)
   Anteisopentadecanoyllipoteichoic acid (n=24), linked, unsubstituted + 24 UDPglucose <-> Anteisopentadecanoyllipoteichoic acid (n=24), linked, glucose substituted + 24 H+ + 24 UDP  (cytosol)
   Genes: HMPREF9720_RS12460
   MetaNetX MNXR80541

13. Anteisoheptadecanoyl-lipoteichoic acid synthesis n=24 linked glucose substituted (TECA2SAI17)
   Anteisoheptadecanoyllipoteichoic acid (n=24), linked, unsubstituted + 24 UDPglucose <-> Anteisoheptadecanoyllipoteichoic acid (n=24), linked, glucose substituted + 24 H+ + 24 UDP  (cytosol)
   Genes: HMPREF9720_RS12460
   MetaNetX MNXR80538

14. Isotetradecanoyl-lipoteichoic acid synthesis n=24 linked glucose substituted (TECA2SI14)
   Isotetradecanoyllipoteichoic acid (n=24), linked, unsubstituted + 24 UDPglucose <-> 24 H+ + Isotetradecanoyllipoteichoic acid (n=24), linked, glucose substituted + 24 UDP  (cytosol)
   Genes: HMPREF9720_RS12460
   MetaNetX MNXR80539

15. Isopentadecanoyl-lipoteichoic acid synthesis n=24 linked glucose substituted (TECA2SI15)
   Isopentadecanoyllipoteichoic acid (n=24), linked, unsubstituted + 24 UDPglucose <-> 24 H+ + Isopentadecanoyllipoteichoic acid (n=24), linked, glucose substituted + 24 UDP  (cytosol)
   Genes: HMPREF9720_RS12460
   MetaNetX MNXR80540

16. Isohexadecanoyl-lipoteichoic acid synthesis n=24 linked glucose substituted (TECA2SI16)
   Isohexadecanoyllipoteichoic acid (n=24), linked, unsubstituted + 24 UDPglucose <-> 24 H+ + Isohexadecanoyllipoteichoic acid (n=24), linked, glucose substituted + 24 UDP  (cytosol)
   Genes: HMPREF9720_RS12460
   MetaNetX MNXR80542

17. Isoheptadecanoyl-lipoteichoic acid synthesis n=24 linked glucose substituted (TECA2SI17)
   Isoheptadecanoyllipoteichoic acid (n=24), linked, unsubstituted + 24 UDPglucose <-> 24 H+ + Isoheptadecanoyllipoteichoic acid (n=24), linked, glucose substituted + 24 UDP  (cytosol)
   Genes: HMPREF9720_RS12460
   MetaNetX MNXR80537

18. myristoyl-lipoteichoic acid synthesis (n=24), linked, N-acetylglucosamine substituted (TECA5S140), EC 2.7.8.-
   Myristoyllipoteichoic acid (n=24), linked, unsubstituted + 24 UDP-N-acetyl-alpha-D-glucosamine(2-) <-> 24 H+ + Myristoyllipoteichoic acid (n=24), linked, N-acetyl-D-glucosamine + 24 UDP  (cytosol)
   Genes: HMPREF9720_RS03370
   MetaNetX MNXR67455

19. palmitoyl-lipoteichoic acid synthesis (n=24), linked, N-acetylglucosamine substituted (TECA5S160), EC 2.7.8.-
   Palmitoyllipoteichoic acid (n=24), linked, unsubstituted + 24 UDP-N-acetyl-alpha-D-glucosamine(2-) <-> 24 H+ + Palmitoyllipoteichoic acid (n=24), linked, N-acetyl-D-glucosamine + 24 UDP  (cytosol)
   Genes: HMPREF9720_RS03370
   MetaNetX MNXR67454

20. stearoyl-lipoteichoic acid synthesis (n=24), linked, N-acetylglucosamine substituted (TECA5S180), EC 2.7.8.-
   Stearoyllipoteichoic acid (n=24), linked, unsubstituted + 24 UDP-N-acetyl-alpha-D-glucosamine(2-) <-> 24 H+ + Stearoyllipoteichoic acid (n=24), linked, N-acetyl-D-glucosamine + 24 UDP  (cytosol)
   Genes: HMPREF9720_RS03370
   MetaNetX MNXR67456

21. anteisopentadecanoyl-lipoteichoic acid synthesis (n=24), linked, N-acetylglucosamine substituted (TECA5SAI15), EC 2.7.8.-
   Anteisopentadecanoyllipoteichoic acid (n=24), linked, unsubstituted + 24 UDP-N-acetyl-alpha-D-glucosamine(2-) <-> Anteisopentadecanoyllipoteichoic acid (n=24), linked, N-acetyl-D-glucosamine + 24 H+ + 24 UDP  (cytosol)
   Genes: HMPREF9720_RS03370
   MetaNetX MNXR67461

22. anteisoheptadecanoyl-lipoteichoic acid synthesis (n=24), linked, N-acetylglucosamine substituted (TECA5SAI17), EC 2.7.8.-
   Anteisoheptadecanoyllipoteichoic acid (n=24), linked, unsubstituted + 24 UDP-N-acetyl-alpha-D-glucosamine(2-) <-> Anteisoheptadecanoyllipoteichoic acid (n=24), linked, N-acetyl-D-glucosamine + 24 H+ + 24 UDP  (cytosol)
   Genes: HMPREF9720_RS03370
   MetaNetX MNXR67458

23. isotetradecanoyl-lipoteichoic acid synthesis (n=24), linked, N-acetylglucosamine substituted (TECA5SI14), EC 2.7.8.-
   Isotetradecanoyllipoteichoic acid (n=24), linked, unsubstituted + 24 UDP-N-acetyl-alpha-D-glucosamine(2-) <-> 24 H+ + Isotetradecanoyllipoteichoic acid (n=24), linked, N-acetyl-D-glucosamine + 24 UDP  (cytosol)
   Genes: HMPREF9720_RS03370
   MetaNetX MNXR67459

24. isopentadecanoyl-lipoteichoic acid synthesis (n=24), linked, N-acetylglucosamine substituted (TECA5SI15), EC 2.7.8.-
   Isopentadecanoyllipoteichoic acid (n=24), linked, unsubstituted + 24 UDP-N-acetyl-alpha-D-glucosamine(2-) <-> 24 H+ + Isopentadecanoyllipoteichoic acid (n=24), linked, N-acetyl-D-glucosamine + 24 UDP  (cytosol)
   Genes: HMPREF9720_RS03370
   MetaNetX MNXR67460

25. isohexadecanoyl-lipoteichoic acid synthesis (n=24), linked, N-acetylglucosamine substituted (TECA5SI16), EC 2.7.8.-
   Isohexadecanoyllipoteichoic acid (n=24), linked, unsubstituted + 24 UDP-N-acetyl-alpha-D-glucosamine(2-) <-> 24 H+ + Isohexadecanoyllipoteichoic acid (n=24), linked, N-acetyl-D-glucosamine + 24 UDP  (cytosol)
   Genes: HMPREF9720_RS03370
   MetaNetX MNXR67462

26. isoheptadecanoyl-lipoteichoic acid synthesis (n=24), linked, N-acetylglucosamine substituted (TECA5SI17), EC 2.7.8.-
   Isoheptadecanoyllipoteichoic acid (n=24), linked, unsubstituted + 24 UDP-N-acetyl-alpha-D-glucosamine(2-) <-> 24 H+ + Isoheptadecanoyllipoteichoic acid (n=24), linked, N-acetyl-D-glucosamine + 24 UDP  (cytosol)
   Genes: HMPREF9720_RS03370
   MetaNetX MNXR67457

27. UDP-N-acetylenolpyruvoylglucosamine reductase (UAPGR), EC 1.1.1.158
   H+ + NADPH + UDP-N-acetyl-3-O-(1-carboxyvinyl)-D-glucosamine -> NADP+ + UDP-N-acetylmuramate  (cytosol)
   Genes: HMPREF9720_RS08540
   MetaNetX MNXR55988

28. UDP-N-acetylmuramoyl-L-alanine synthetase (UAMAS), EC 6.3.2.8
   L-alanine + ATP + UDP-N-acetylmuramate -> ADP + H+ + phosphate + UDP-N-acetylmuramoyl-L-alanine  (cytosol)
   Genes: HMPREF9720_RS07690
   MetaNetX MNXR55986

29. UDP-N-acetylmuramoyl-L-alanyl-D-glutamate synthetase (UAMAGS), EC 6.3.2.9
   ATP + D-Glutamate + UDP-N-acetylmuramoyl-L-alanine -> ADP + H+ + phosphate + UDP-N-acetylmuramoyl-L-alanyl-D-glutamate  (cytosol)
   Genes: HMPREF9720_RS14395
   MetaNetX MNXR5205

30. UDP-N-acetylmuramoyl-L-alanyl-D-glutamyl-meso-2,6-diaminopimelate synthetase (UAAGDS), EC 6.3.2.13
   meso-2,6-Diaminoheptanedioate + ATP + UDP-N-acetylmuramoyl-L-alanyl-D-glutamate -> ADP + H+ + phosphate + UDP-N-acetylmuramoyl-L-alanyl-D-gamma-glutamyl-meso-2,6-diaminopimelate  (cytosol)
   Genes: HMPREF9720_RS14405
   MetaNetX MNXR5186

31. UDP-N-acetylmuramoyl-L-alanyl-D-glutamyl-meso-2,6-diaminopimeloyl-D-alanyl-D-alanine synthetase (UGMDDS), EC 6.3.2.15
   D-Alanyl-D-alanine + ATP + UDP-N-acetylmuramoyl-L-alanyl-D-gamma-glutamyl-meso-2,6-diaminopimelate -> ADP + H+ + phosphate + UDP-N-acetylmuramoyl-L-alanyl-D-glutamyl-meso-2,6-diaminopimeloyl-D-alanyl-D-alanine  (cytosol)
   MetaNetX MNXR5251

32. phospho-N-acetylmuramoyl-pentapeptide-transferase (meso-2,6-diaminopimelate) (PAPPT3), EC 2.7.8.13
   Undecaprenyl phosphate + UDP-N-acetylmuramoyl-L-alanyl-D-glutamyl-meso-2,6-diaminopimeloyl-D-alanyl-D-alanine -> Undecaprenyl-diphospho-N-acetylmuramoyl-L-alanyl-D-glutamyl-meso-2,6-diaminopimeloyl-D-alanyl-D-alanine + UMP  (cytosol)
   Genes: HMPREF9720_RS14400
   MetaNetX MNXR4101

33. UDP-N-acetylglucosamine-N-acetylmuramyl-(pentapeptide)pyrophosphoryl-undecaprenol N-acetylglucosamine transferase (UAGPT3), EC 2.4.1.227
   UDP-N-acetyl-alpha-D-glucosamine(2-) + Undecaprenyl-diphospho-N-acetylmuramoyl-L-alanyl-D-glutamyl-meso-2,6-diaminopimeloyl-D-alanyl-D-alanine -> H+ + Undecaprenyl-diphospho-N-acetylmuramoyl-(N-acetylglucosamine)-L-ala-D-glu-meso-2,6-diaminopimeloyl-D-ala-D-ala + UDP  (cytosol)
   Genes: HMPREF9720_RS07695
   MetaNetX MNXR55985

34. Peptidoglycan subunit synthesis (PEPGLY)
   Peptidoglycan polymer (n-1 subunits) + H+ + Undecaprenyl-diphospho-N-acetylmuramoyl-(N-acetylglucosamine)-L-ala-D-glu-meso-2,6-diaminopimeloyl-D-ala-D-ala -> Peptidoglycan polymer (n subunits) + CO2 + Undecaprenyl diphosphate  (cytosol)
   Genes: HMPREF9720_RS05015 or HMPREF9720_RS12125
   MetaNetX MNXR67415

35. undecaprenyl-diphosphatase (UDCPDP), EC 3.6.1.27
   H2O + Undecaprenyl diphosphate -> H+ + phosphate + Undecaprenyl phosphate  (cytosol)
   Genes: HMPREF9720_RS07615
   MetaNetX MNXR55989

36. UDP-N-acetylglucosamine:undecaprenylphosphate N-acetylglucosamine -1-phosphate transferase (ACGAMT), EC 2.7.8.33
   UDP-N-acetyl-alpha-D-glucosamine(2-) + Undecaprenyl phosphate -> UMP + Undecaprenyl diphospho N-acetyl-glucosamine  (cytosol)
   Genes: HMPREF9720_RS03370
   MetaNetX MNXR81467

37. phospho-N-acetylmuramoyl-pentapeptide-transferase (gamma-glutamate) (PAPPT2), EC 2.7.8.13
   UDP-N-acetylmuramoyl-L-alanyl-gamma-D-glutamyl-L-lysyl-D-alanyl-D-alanine + Undecaprenyl phosphate -> Undecaprenyl-diphospho-N-acetylmuramoyl-L-alanyl-gamma-D-glutamyl-L-lysyl-D-alanyl-D-alanine + UMP  (cytosol)
   Genes: HMPREF9720_RS14400
   MetaNetX MNXR55822

38. UDP-N-acetylglucosamine-N-acetylmuramyl-(pentapeptide)pyrophosphoryl-undecaprenol N-acetylglucosamine transferase (UAGPT2), EC 2.4.1.227
   Undecaprenyl-diphospho-N-acetylmuramoyl-L-alanyl-gamma-D-glutamyl-L-lysyl-D-alanyl-D-alanine + UDP-N-acetyl-alpha-D-glucosamine(2-) -> H+ + Undecaprenyl-diphospho-N-acetylmuramoyl-(N-acetylglucosamine)-L-alanyl-gamma-D-glutamyl-L-lysyl-D-alanyl-D-alanine + UDP  (cytosol)
   Genes: HMPREF9720_RS07695
   MetaNetX MNXR55984

39. Undecaprenyl diphosphate synthase (UDCPDPS), EC 2.5.1.31
   Farnesyl diphosphate + 8 Isopentenyl diphosphate -> 8 Diphosphate + Undecaprenyl diphosphate  (cytosol)
   Genes: HMPREF9720_RS02090
   MetaNetX MNXR55990